Organism: endosymbiont of Tevnia jerichonana (vent Tica). Proteins placed by automatic annotation (unreviewed entries).

Other members. Genes: efp (TevJSym_an00290, G2FFS0)

Pathway: polypeptide chain elongation (protein biosynthesis) in endosymbiont of Tevnia jerichonana (vent Tica).
